A KEGG organism pathway
Organism: Brucella ovis (Prokaryotes > Bacteria > Alphaproteobacteria > Brucella)
The steps and any description are KEGG's general ones. This genome's genes are matched to them by orthology.

## Reaction sequence 1
1. beta-D-Glucose 6-phosphate => D-Glucono-1,5-lactone 6-phosphate. beta-D-Glucose 6-phosphate + NADP+ <=> D-Glucono-1,5-lactone 6-phosphate + NADPH + H+ (R02736, EC 1.1.1.363, 1.1.1.49). Catalysed by glucose-6-phosphate 1-dehydrogenase: zwf (BOV_A0728). Alternatively: beta-D-Glucose 6-phosphate + NAD+ <=> D-Glucono-1,5-lactone 6-phosphate + NADH + H+ (R10907, EC 1.1.1.363). Catalysed by glucose-6-phosphate 1-dehydrogenase: zwf.
2. D-Glucono-1,5-lactone 6-phosphate => 6-Phospho-D-gluconate. D-Glucono-1,5-lactone 6-phosphate + H2O <=> 6-Phospho-D-gluconate (R02035, EC 3.1.1.31). Catalysed by 6-phosphogluconolactonase: pgl (BOV_A0729).
3. 6-Phospho-D-gluconate => D-Ribulose 5-phosphate. 6-Phospho-D-gluconate + NADP+ <=> D-Ribulose 5-phosphate + CO2 + NADPH + H+ (R01528, EC 1.1.1.44). Catalysed by 6-phosphogluconate dehydrogenase: gnd (BOV_A0101). Alternatively: 6-Phospho-D-gluconate + NAD+ <=> D-Ribulose 5-phosphate + CO2 + NADH + H+ (R10221, EC 1.1.1.343). Catalysed by 6-phosphogluconate dehydrogenase: gnd.
4. D-Ribulose 5-phosphate <=> D-Xylulose 5-phosphate (R01529, EC 5.1.3.1). Catalysed by ribulose-phosphate 3-epimerase: rpe (BOV_0842).
5. From the product of step 3: D-Ribulose 5-phosphate <=> D-Ribose 5-phosphate. D-Ribose 5-phosphate <=> D-Ribulose 5-phosphate (R01056, EC 5.3.1.6). Catalysed by ribose 5-phosphate isomerase A: rpiA (BOV_0976).
6. D-Ribose 5-phosphate + D-Xylulose 5-phosphate <=> Sedoheptulose 7-phosphate + D-Glyceraldehyde 3-phosphate. Sedoheptulose 7-phosphate + D-Glyceraldehyde 3-phosphate <=> D-Ribose 5-phosphate + D-Xylulose 5-phosphate (R01641, EC 2.2.1.1). Catalysed by transketolase: tkt (BOV_1669).
7. Sedoheptulose 7-phosphate + D-Glyceraldehyde 3-phosphate <=> D-Erythrose 4-phosphate + D-Fructose 6-phosphate (R08575, EC 2.2.1.2). Catalysed by transaldolase: BOV_1738.
8. D-Erythrose 4-phosphate + D-Xylulose 5-phosphate <=> D-Fructose 6-phosphate + D-Glyceraldehyde 3-phosphate. D-Fructose 6-phosphate + D-Glyceraldehyde 3-phosphate <=> D-Erythrose 4-phosphate + D-Xylulose 5-phosphate (R01067, EC 2.2.1.1). Catalysed by transketolase: tkt.
9. D-Fructose 6-phosphate <=> alpha-D-Glucose 6-phosphate. alpha-D-Glucose 6-phosphate <=> D-Fructose 6-phosphate (R13199, EC 5.3.1.9). Catalysed by glucose-6-phosphate isomerase: pgi (BOV_0299).
10. alpha-D-Glucose 6-phosphate <=> beta-D-Glucose 6-phosphate (R02739, EC 5.3.1.9). Catalysed by glucose-6-phosphate isomerase: pgi.

## Reaction sequence 2
1. beta-D-Glucose 6-phosphate => D-Glucono-1,5-lactone 6-phosphate. Reaction R02736 (zwf), as in step 1 of reaction sequence 1.
2. D-Glucono-1,5-lactone 6-phosphate => 6-Phospho-D-gluconate. Reaction R02035 (pgl), as in step 2 of reaction sequence 1.
3. 6-Phospho-D-gluconate => 2-Dehydro-3-deoxy-6-phospho-D-gluconate. 6-Phospho-D-gluconate <=> 2-Dehydro-3-deoxy-6-phospho-D-gluconate + H2O (R02036, EC 4.2.1.12). Catalysed by phosphogluconate dehydratase: edd (BOV_A0730).
4. 2-Dehydro-3-deoxy-6-phospho-D-gluconate <=> D-Glyceraldehyde 3-phosphate + Pyruvate (R05605, EC 4.1.2.14). Catalysed by 2-dehydro-3-deoxyphosphogluconate aldolase / (4S)-4-hydroxy-2-oxoglutarate aldolase: eda (BOV_A0079).

## Further reactions
D-Fructose 1,6-bisphosphate <=> D-Glyceraldehyde 3-phosphate. D-Fructose 1,6-bisphosphate <=> Glycerone phosphate + D-Glyceraldehyde 3-phosphate (R01068, EC 4.1.2.13). Catalysed by fructose-bisphosphate aldolase, class II: fba (BOV_A0818).
D-Ribose 5-phosphate <=> 5-Phospho-alpha-D-ribose 1-diphosphate. ATP + D-Ribose 5-phosphate <=> AMP + 5-Phospho-alpha-D-ribose 1-diphosphate (R01049, EC 2.7.6.1). Catalysed by ribose-phosphate pyrophosphokinase: prsA (BOV_1482).
2-Dehydro-3-deoxy-D-gluconate => 2-Dehydro-3-deoxy-6-phospho-D-gluconate. ATP + 2-Dehydro-3-deoxy-D-gluconate <=> ADP + 2-Dehydro-3-deoxy-6-phospho-D-gluconate (R01541, EC 2.7.1.45). Catalysed by 2-dehydro-3-deoxygluconokinase: BOV_0849.
D-Xylulose 5-phosphate => D-Glyceraldehyde 3-phosphate. D-Xylulose 5-phosphate + Orthophosphate <=> Acetyl phosphate + D-Glyceraldehyde 3-phosphate + H2O (R01621, EC 4.1.2.9). Catalysed by xylulose-5-phosphate/fructose-6-phosphate phosphoketolase: xfp (BOV_A0333).
D-Fructose 1,6-bisphosphate => D-Fructose 6-phosphate. D-Fructose 1,6-bisphosphate + H2O <=> D-Fructose 6-phosphate + Orthophosphate (R00762, EC 3.1.3.11). Catalysed by fructose-1,6-bisphosphatase I: fbp (BOV_A0819); fructose-1,6-bisphosphatase II / sedoheptulose-1,7-bisphosphatase: glpX (BOV_1236).
alpha-D-Glucose 6-phosphate <=> beta-D-Fructose 6-phosphate (R02740, EC 5.3.1.9). Catalysed by glucose-6-phosphate isomerase: pgi.
D-Glycerate => 2-Phospho-D-glycerate. D-Glycerate + ATP <=> 2-Phospho-D-glycerate + ADP (R08572, EC 2.7.1.165). Catalysed by glycerate 2-kinase: BOV_0372.
alpha-D-Ribose 1-phosphate <=> D-Ribose 5-phosphate (R01057, EC 5.4.2.2). Catalysed by phosphoglucomutase: pgm (BOV_0058).
D-Ribose 1,5-bisphosphate => 5-Phospho-alpha-D-ribose 1-diphosphate. D-Ribose 1,5-bisphosphate + ATP <=> 5-Phospho-alpha-D-ribose 1-diphosphate + ADP (R06836, EC 2.7.4.23). Catalysed by ribose 1,5-bisphosphokinase: phnN (BOV_1060).

This pathway is Pentose phosphate pathway - Brucella ovis.
KEGG pathway bov00030
Class: Metabolism > Carbohydrate metabolism

## Modules complete in this genome
Pentose phosphate pathway (Pentose phosphate cycle) (M00004)
PRPP biosynthesis, ribose-5P => PRPP (M00005)
Pentose phosphate pathway, oxidative phase, glucose-6P => ribulose-5P (M00006)
Pentose phosphate pathway, non-oxidative phase, fructose-6P => ribose-5P (M00007)
Entner-Doudoroff pathway, glucose-6P => glyceraldehyde-3P + pyruvate (M00008)
